Dimethylallyl diphosphate biosynthesis in Novosphingobium aromaticivorans DSM 12444

Class: Isoprenoid biosynthesis. Proteins placed by automatic annotation (unreviewed entries).

Sub-pathway: dimethylallyl diphosphate from (2E)-4-hydroxy-3-methylbutenyl diphosphate
Step 1 of 1: 4-hydroxy-3-methylbut-2-enyl diphosphate reductase (EC 1.17.7.4). Genes: ispH (Saro_1087, Q2G9E1)
  isopentenyl diphosphate + 2 oxidized [2Fe-2S]-[ferredoxin] + H2O = (2E)-4-hydroxy-3-methylbut-2-enyl diphosphate + 2 reduced [2Fe-2S]-[ferredoxin] + 2 H(+) [RHEA:24488]
  dimethylallyl diphosphate + 2 oxidized [2Fe-2S]-[ferredoxin] + H2O = (2E)-4-hydroxy-3-methylbut-2-enyl diphosphate + 2 reduced [2Fe-2S]-[ferredoxin] + 2 H(+) [RHEA:24825]
